A KEGG organism pathway
Organism: Bifidobacterium angulatum (Prokaryotes > Bacteria > Actinomycetota > Bifidobacterium)
Derived from the reference map by orthology, which does not show that the pathway is active here.

## Reaction sequence 1
(1) D-Fructose 6-phosphate => D-Glucosamine 6-phosphate. L-Glutamine + D-Fructose 6-phosphate <=> L-Glutamate + D-Glucosamine 6-phosphate (R00768, EC 2.6.1.16). Catalysed by glutamine---fructose-6-phosphate transaminase (isomerizing): BBAG_0418.
(2) D-Glucosamine 6-phosphate <=> alpha-D-Glucosamine 1-phosphate. alpha-D-Glucosamine 1-phosphate <=> D-Glucosamine 6-phosphate (R02060, EC 5.4.2.10). Catalysed by phosphoglucosamine mutase: BBAG_0478.
(3) alpha-D-Glucosamine 1-phosphate => N-Acetyl-alpha-D-glucosamine 1-phosphate. Acetyl-CoA + alpha-D-Glucosamine 1-phosphate <=> CoA + N-Acetyl-alpha-D-glucosamine 1-phosphate (R05332, EC 2.3.1.157). Catalysed by bifunctional UDP-N-acetylglucosamine pyrophosphorylase / glucosamine-1-phosphate N-acetyltransferase: BBAG_0972.
(4) N-Acetyl-alpha-D-glucosamine 1-phosphate => UDP-N-acetyl-alpha-D-glucosamine. UTP + N-Acetyl-alpha-D-glucosamine 1-phosphate <=> Diphosphate + UDP-N-acetyl-alpha-D-glucosamine (R00416, EC 2.7.7.23). Catalysed by bifunctional UDP-N-acetylglucosamine pyrophosphorylase / glucosamine-1-phosphate N-acetyltransferase: BBAG_0972.
(5) UDP-N-acetyl-alpha-D-glucosamine => UDP-N-acetyl-3-(1-carboxyvinyl)-D-glucosamine. Phosphoenolpyruvate + UDP-N-acetyl-alpha-D-glucosamine <=> UDP-N-acetyl-3-(1-carboxyvinyl)-D-glucosamine + Orthophosphate (R00660, EC 2.5.1.7). Catalysed by UDP-N-acetylglucosamine 1-carboxyvinyltransferase: BBAG_0163.
(6) UDP-N-acetyl-3-(1-carboxyvinyl)-D-glucosamine => UDP-N-acetylmuramate. UDP-N-acetylmuramate + NAD+ <=> UDP-N-acetyl-3-(1-carboxyvinyl)-D-glucosamine + NADH + H+ (R03191, EC 1.3.1.98). Catalysed by UDP-N-acetylmuramate dehydrogenase: BBAG_0262. Alternatively: UDP-N-acetylmuramate + NADP+ <=> UDP-N-acetyl-3-(1-carboxyvinyl)-D-glucosamine + NADPH + H+ (R03192, EC 1.3.1.98). Catalysed by UDP-N-acetylmuramate dehydrogenase: BBAG_0262.

## Reaction sequence 2
(1) alpha-D-Glucose => alpha-D-Glucose 6-phosphate. Polyphosphate + alpha-D-Glucose <=> Polyphosphate + alpha-D-Glucose 6-phosphate (R02189, EC 2.7.1.63). Catalysed by polyphosphate glucokinase: BBAG_1133.
(2) alpha-D-Glucose 6-phosphate <=> D-Glucose 1-phosphate. D-Glucose 1-phosphate <=> alpha-D-Glucose 6-phosphate (R00959, EC 5.4.2.2). Catalysed by phosphoglucomutase: BBAG_1303.
(3) D-Glucose 1-phosphate <=> UDP-glucose. UTP + D-Glucose 1-phosphate <=> Diphosphate + UDP-glucose (R00289, EC 2.7.7.9). Catalysed by UTP--glucose-1-phosphate uridylyltransferase: BBAG_0815.

## Reaction sequence 3
(1) alpha-D-Galactose => alpha-D-Galactose 1-phosphate. ATP + alpha-D-Galactose <=> ADP + alpha-D-Galactose 1-phosphate (R01092, EC 2.7.1.6). Catalysed by galactokinase: BBAG_0055.
(2) alpha-D-Galactose 1-phosphate <=> UDP-alpha-D-galactose. UDP-glucose + alpha-D-Galactose 1-phosphate <=> D-Glucose 1-phosphate + UDP-alpha-D-galactose (R00955, EC 2.7.7.12). Catalysed by UDPglucose--hexose-1-phosphate uridylyltransferase: BBAG_0056.

## Reaction sequence 4
(1) UDP-glucose <=> UDP-alpha-D-galactose (R00291, EC 5.1.3.2). Catalysed by UDP-glucose 4-epimerase: BBAG_0057.
(2) UDP-alpha-D-galactose <=> UDP-alpha-D-galactofuranose (R00505, EC 5.4.99.9). Catalysed by UDP-galactopyranose mutase: BBAG_1469, BBAG_1361.

## Further reactions
* Chitobiose => N-Acetyl-D-glucosamine. Chitobiose + H2O <=> 2 N-Acetyl-D-glucosamine (R00022, EC 3.2.1.52). Catalysed by beta-N-acetylhexosaminidase: BBAG_1073.
* alpha-D-Glucose 6-phosphate <=> beta-D-Fructose 6-phosphate (R02740, EC 5.3.1.9). Catalysed by glucose-6-phosphate isomerase: BBAG_0203.
* alpha-D-Glucose 6-phosphate <=> D-Fructose 6-phosphate (R13199, EC 5.3.1.9). Catalysed by glucose-6-phosphate isomerase: BBAG_0203.
* D-Glucose 1-phosphate <=> ADP-glucose. ATP + D-Glucose 1-phosphate <=> Diphosphate + ADP-glucose (R00948, EC 2.7.7.27). Catalysed by glucose-1-phosphate adenylyltransferase: BBAG_0858.
* 1,4-beta-D-Xylan => D-Xylose. D-Xylose + 1,4-beta-D-Xylan <=> 1,4-beta-D-Xylan + H2O (R01433, EC 3.2.1.37). Catalysed by xylan 1,4-beta-xylosidase: BBAG_0335, BBAG_0329.
* UDP-L-arabinose <=> UDP-L-arabinofuranose (R09009, EC 5.4.99.9). Catalysed by UDP-galactopyranose mutase: BBAG_1469, BBAG_1361.
* D-Fructose => D-Fructose 6-phosphate. ATP + D-Fructose <=> ADP + D-Fructose 6-phosphate (R00760, EC 2.7.1.4). Catalysed by fructokinase: BBAG_0544.

The pathway described above: Amino sugar and nucleotide sugar metabolism - Bifidobacterium angulatum
KEGG pathway bang00520
Class: Metabolism > Glycan biosynthesis and metabolism

## Modules complete in this genome
* UDP-Glc biosynthesis, Glc => UDP-Glc (M00549)
* UDP-Gal biosynthesis, Gal => UDP-Gal (M00554)
* UDP-GlcNAc biosynthesis, prokaryotes, Fru-6P => UDP-GlcNAc (M00909)
* UDP-MurNAc biosynthesis, Fru-6P => UDP-MurNAc (M00995)
* UDP-Galf biosynthesis, UDP-Glc => UDP-Galf (M01004)
